# Adrenergic signaling in cardiomyocytes - Corvus cornix (hooded crow)
KEGG pathway ccw04261
Organism: Corvus cornix (hooded crow) (Eukaryotes > Animals > Birds > Passeriformes)
Derived from the reference map by orthology, which does not show that the pathway is active here.
Class: Organismal Systems > Circulatory system

## Interactions and regulation (reference wiring, genes placed by orthology)
L-Noradrenaline activates ADRB1 and ADRB2.
ADRB1 activates GNAS.
GNAS activates ADCY1 group (ADCY1, ADCY2, ADCY5, ADCY7, ADCY8, ADCY9).
ADCY1 group activates RAPGEF4.
RAPGEF4 activates MAPK11 group (MAPK11, MAPK14, MAPK13, MAPK12).
ADRB2 activates GNAS and GNAI2/GNAI1/GNAI3.
GNAI2/GNAI1/GNAI3 activates MAPK1 and PIK3CG/PIK3R5/PIK3R6.
PIK3CG/PIK3R5/PIK3R6 activates AKT3/AKT1.
L-Adrenaline activates ADRB1 and ADRB2.
Isoproterenol activates ADRB1 and ADRB2.
KCNK2 binds POPDC1/POPDC2/POPDC3.
3',5'-Cyclic AMP activates PRKACB and POPDC1/POPDC2/POPDC3.
PRKACB activates ATP1A1 group (ATP1A1, ATP1B1, ATP1B3, ATP1B4, FXYD2), KCNQ1/KCNE1/104696106 [KCNQ1], ATP2B2/ATP2B4/ATP2B1, SLC8A3/SLC8A1/SLC8A2, SCN4B/104686420 [SCN5A], CACNA1C group (CACNA1C, CACNA1D, CACNA1F, CACNA1S, CACNB1, CACNB2, CACNB4, CACNA2D1, CACNA2D2, CACNA2D3, CACNA2D4, CACNG1, CACNG2, CACNG3, CACNG4, CACNG5), RYR2, PLN and CREB1 group (CREB1, ATF2, ATF4, CREB3L2, CREB3L1, CREB3L3, CREB3, CREB5) by phosphorylation.
PLN binds ATP2A3/ATP2A2.
PPP2CB group (PPP2CB, PPP2CA, PPP2R2A, PPP2R2D, PPP2R2B, PPP2R2C, PPP2R3C, PPP2R3B, PPP2R3A, PPP2R5A, PPP2R5C, PPP2R5E, PPP2R5D) inhibits CACNA1C group and RYR2 by dephosphorylation.
Calcium cation activates CALM1 group (CALM1, CALM2, CALML4, 104695950 [CALM]) and RYR2.
CALM1 group activates CAMK2A group (CAMK2A, CAMK2D, CAMK2B, CAMK2G).
CAMK2A group activates SCN4B/104686420 [SCN5A], CACNA1C group and RYR2 by phosphorylation.
PPP1CA/PPP1CC/PPP1CB inhibits CACNA1C group and RYR2 by dephosphorylation.
Calcium cation binds TNNC1.
TNNC1 binds TNNT2.
TNNT2 dissociates from ACTC1.
ACTC1 binds MYL2 group (MYL2, MYL3, 104685921 [MYH6_7], 104685869 [MYH6_7], 104698635 [MYL4]).
PPP1CA/PPP1CC/PPP1CB activates PLN by dephosphorylation.
CREM inhibits BCL2 and CREB1 group.
L-Noradrenaline activates ADRA1A/ADRA1B/ADRA1D.
ADRA1A/ADRA1B/ADRA1D activates 104691989 [GNAQ].
104691989 [GNAQ] activates PLCB4/PLCB2/PLCB1.
PLCB4/PLCB2/PLCB1 activates Diacylglycerol and D-myo-Inositol 1,4,5-trisphosphate.
Diacylglycerol activates PRKCA.
PRKCA activates MAPK1.
MAPK1 activates RPS6KA5.
RPS6KA5 activates CREB1 group by phosphorylation.
L-Adrenaline activates ADRA1A/ADRA1B/ADRA1D.
AGT activates AGTR1/AGTR2.
AGTR1/AGTR2 activates 104691989 [GNAQ].
TPM1/TPM2/TPM4 binds ACTC1.
Calcium cation activates PRKCA.

## Genes
ADRB1 (120410234): beta-1 adrenergic receptor [K04141]
ADRB2 (104689646): beta-2 adrenergic receptor [K04142]
GNAS (104687623): LOW QUALITY PROTEIN: guanine nucleotide-binding protein G(s) subunit alpha [K04632]
ADCY1 (104689252): adenylate cyclase type 1 isoform X1 [K08041; EC 4.6.1.1]
ADCY2 (104685925): adenylate cyclase type 2 isoform X1 [K08042; EC 4.6.1.1]
ADCY5 (104694019): adenylate cyclase type 5 [K08045; EC 4.6.1.1]
ADCY7 (104687454): adenylate cyclase type 7 isoform X1 [K08047; EC 4.6.1.1]
ADCY8 (104692638): adenylate cyclase type 8 [K08048; EC 4.6.1.1]
ADCY9 (104684954): adenylate cyclase type 9 isoform X1 [K08049; EC 4.6.1.1]
POPDC1 (104691783): blood vessel epicardial substance isoform X1 [K21108]
POPDC2 (104687045): LOW QUALITY PROTEIN: popeye domain-containing protein 2 [K26206]
POPDC3 (104691775): popeye domain-containing protein 3 [K26207]
KCNK2 (104685631): potassium channel subfamily K member 2 isoform X1 [K04913]
PRKACB (104695299): cAMP-dependent protein kinase catalytic subunit beta isoform X1 [K04345; EC 2.7.11.11]
ATP1A1 (104687046): sodium/potassium-transporting ATPase subunit alpha-1 [K01539; EC 7.2.2.13]
ATP1B1 (104687204): sodium/potassium-transporting ATPase subunit beta-1 [K01540]
ATP1B3 (104693497): sodium/potassium-transporting ATPase subunit beta-3 [K01540]
ATP1B4 (104694435): protein ATP1B4 isoform X1 [K01540]
FXYD2 (104692063): sodium/potassium-transporting ATPase subunit gamma isoform X1 [K01538]
KCNQ1 (104687961): LOW QUALITY PROTEIN: potassium voltage-gated channel subfamily KQT member 1 [K04926]
104696106: potassium voltage-gated channel subfamily KQT member 1-like [K04926]
KCNE1 (104698055): potassium voltage-gated channel subfamily E member 1 isoform X2 [K04894]
ATP2B2 (104695754): plasma membrane calcium-transporting ATPase 2 isoform X1 [K05850; EC 7.2.2.10]
ATP2B4 (104692364): plasma membrane calcium-transporting ATPase 4 isoform X1 [K05850; EC 7.2.2.10]
ATP2B1 (104698433): plasma membrane calcium-transporting ATPase 1 isoform X1 [K05850; EC 7.2.2.10]
SLC8A3 (104683528): sodium/calcium exchanger 3 isoform X6 [K05849]
SLC8A1 (104696630): sodium/calcium exchanger 1 isoform X1 [K05849]
SLC8A2 (120412110): LOW QUALITY PROTEIN: sodium/calcium exchanger 2 [K05849]
104686420: sodium channel protein type 5 subunit alpha isoform X6 [K04838]
SCN4B (104692066): sodium channel subunit beta-4 isoform X1 [K04848]
CACNA1C (104692245): voltage-dependent L-type calcium channel subunit alpha-1C isoform X1 [K04850]
CACNA1D (104683258): voltage-dependent L-type calcium channel subunit alpha-1D isoform X1 [K04851]
CACNA1F (120412196): LOW QUALITY PROTEIN: voltage-dependent L-type calcium channel subunit alpha-1F [K04853]
CACNA1S (104692446): voltage-dependent L-type calcium channel subunit alpha-1S isoform X1 [K04857]
CACNB1 (120411371): LOW QUALITY PROTEIN: voltage-dependent L-type calcium channel subunit beta-1 [K04862]
CACNB2 (104689353): voltage-dependent L-type calcium channel subunit beta-2 isoform X1 [K04863]
CACNB4 (104694105): voltage-dependent L-type calcium channel subunit beta-4 isoform X1 [K04865]
CACNA2D1 (104686893): voltage-dependent calcium channel subunit alpha-2/delta-1 isoform X1 [K04858]
CACNA2D2 (104683432): voltage-dependent calcium channel subunit alpha-2/delta-2 isoform X1 [K04859]
CACNA2D3 (104683260): voltage-dependent calcium channel subunit alpha-2/delta-3 isoform X3 [K04860]
CACNA2D4 (104692243): voltage-dependent calcium channel subunit alpha-2/delta-4 [K04861]
CACNG1 (104696010): voltage-dependent calcium channel gamma-1 subunit [K04866]
CACNG2 (104696282): voltage-dependent calcium channel gamma-2 subunit isoform X1 [K04867]
CACNG3 (104684986): voltage-dependent calcium channel gamma-3 subunit isoform X1 [K04868]
CACNG4 (104696033): voltage-dependent calcium channel gamma-4 subunit [K04869]
CACNG5 (104696009): voltage-dependent calcium channel gamma-5 subunit [K04870]
CALM1 (104685975): calmodulin-1 [K02183]
104695950: calmodulin, striated muscle [K02183]
CALM2 (104685755): calmodulin-2 [K02183]
CALML4 (104683871): calmodulin-like protein 4 [K02183]
CAMK2A (104689694): calcium/calmodulin-dependent protein kinase type II subunit alpha isoform X1 [K04515; EC 2.7.11.17]
CAMK2D (104696844): calcium/calmodulin-dependent protein kinase type II subunit delta isoform X34 [K04515; EC 2.7.11.17]
CAMK2B (104683185): LOW QUALITY PROTEIN: calcium/calmodulin-dependent protein kinase type II subunit beta [K04515; EC 2.7.11.17]
CAMK2G (104697948): calcium/calmodulin-dependent protein kinase type II subunit gamma isoform X1 [K04515; EC 2.7.11.17]
RYR2 (104684437): ryanodine receptor 2 isoform X1 [K04962]
PPP2CB (104696831): serine/threonine-protein phosphatase 2A catalytic subunit beta isoform [K04382; EC 3.1.3.16]
PPP2CA (104683725): serine/threonine-protein phosphatase 2A catalytic subunit alpha isoform [K04382; EC 3.1.3.16]
PPP2R2A (104694825): serine/threonine-protein phosphatase 2A 55 kDa regulatory subunit B alpha isoform isoform X1 [K04354]
PPP2R2D (104694957): serine/threonine-protein phosphatase 2A 55 kDa regulatory subunit B delta isoform isoform X1 [K04354]
PPP2R2B (104689468): serine/threonine-protein phosphatase 2A 55 kDa regulatory subunit B beta isoform isoform X1 [K04354]
PPP2R2C (104690747): protein phosphatase 2, regulatory subunit B, gamma isoform X3 [K04354]
PPP2R3C (104684751): serine/threonine-protein phosphatase 2A regulatory subunit B'' subunit gamma [K11583]
PPP2R3B (104686020): serine/threonine-protein phosphatase 2A regulatory subunit B'' subunit beta isoform X1 [K11583]
PPP2R3A (104696690): serine/threonine-protein phosphatase 2A regulatory subunit B'' subunit alpha isoform X1 [K11583]
PPP2R5A (104685645): LOW QUALITY PROTEIN: serine/threonine-protein phosphatase 2A 56 kDa regulatory subunit alpha isoform [K11584]
PPP2R5C (104686590): serine/threonine-protein phosphatase 2A 56 kDa regulatory subunit gamma isoform isoform X2 [K11584]
PPP2R5E (104687209): serine/threonine-protein phosphatase 2A 56 kDa regulatory subunit epsilon isoform isoform X3 [K11584]
PPP2R5D (104696650): serine/threonine-protein phosphatase 2A 56 kDa regulatory subunit delta isoform isoform X1 [K11584]
PPP1CA (104684134): serine/threonine-protein phosphatase PP1-alpha catalytic subunit [K06269; EC 3.1.3.16]
PPP1CC (104688680): serine/threonine-protein phosphatase PP1-gamma catalytic subunit [K06269; EC 3.1.3.16]
PPP1CB (104685699): serine/threonine-protein phosphatase PP1-beta catalytic subunit [K06269; EC 3.1.3.16]
TNNC1 (104683235): troponin C, slow skeletal and cardiac muscles [K05865]
TNNT2 (104692574): troponin T, cardiac muscle isoform X1 [K12045]
TPM1 (104683797): tropomyosin alpha-1 chain isoform X1 [K10373]
TPM2 (104686583): tropomyosin beta chain isoform X3 [K10374]
TPM4 (104697355): tropomyosin alpha-4 chain isoform X2 [K10375]
ACTC1 (104684380): actin, alpha cardiac muscle 1 [K12314]
104685921: LOW QUALITY PROTEIN: myosin-6-like [K17751]
104685869: myosin-7 [K17751]
MYL2 (104688679): LOW QUALITY PROTEIN: myosin regulatory light chain 2, ventricular/cardiac muscle isoform [K10351]
MYL3 (104686379): myosin light chain 3 [K12749]
104698635: myosin light chain, embryonic [K12750]
PLN (104691077): cardiac phospholamban [K05852]
ATP2A3 (104691233): sarcoplasmic/endoplasmic reticulum calcium ATPase 3 isoform X1 [K05853; EC 7.2.2.10]
ATP2A2 (104688708): sarcoplasmic/endoplasmic reticulum calcium ATPase 2 [K05853; EC 7.2.2.10]
AGT (104684314): angiotensinogen isoform X3 [K09821]
AGTR1 (104693469): type-1 angiotensin II receptor [K04166]
AGTR2 (104694403): type-2 angiotensin II receptor [K04167]
ADRA1A (104694822): alpha-1A adrenergic receptor [K04135]
ADRA1B (104689636): alpha-1B adrenergic receptor [K04136]
ADRA1D (104690826): alpha-1D adrenergic receptor [K04137]
104691989: guanine nucleotide-binding protein G(q) subunit alpha [K04634]
PLCB4 (104691520): 1-phosphatidylinositol 4,5-bisphosphate phosphodiesterase beta-4 isoform X1 [K05858; EC 3.1.4.11]
PLCB2 (104692980): 1-phosphatidylinositol 4,5-bisphosphate phosphodiesterase beta-2 isoform X1 [K05858; EC 3.1.4.11]
PLCB1 (104691519): 1-phosphatidylinositol 4,5-bisphosphate phosphodiesterase beta-1 isoform X1 [K05858; EC 3.1.4.11]
PRKCA (104696032): protein kinase C alpha type isoform X1 [K02677; EC 2.7.11.13]
MAPK1 (104688782): mitogen-activated protein kinase 1 [K04371; EC 2.7.11.24]
RPS6KA5 (104688674): ribosomal protein S6 kinase alpha-5 isoform X2 [K04445; EC 2.7.11.1]
CREB1 (104693796): cyclic AMP-responsive element-binding protein 1 isoform X1 [K05870]
ATF2 (104693853): cyclic AMP-dependent transcription factor ATF-2 isoform X1 [K04450]
ATF4 (104696333): cyclic AMP-dependent transcription factor ATF-4 [K04374]
CREB3L2 (104696487): cyclic AMP-responsive element-binding protein 3-like protein 2 isoform X1 [K09048]
CREB3L1 (104698184): cyclic AMP-responsive element-binding protein 3-like protein 1 isoform X1 [K09048]
CREB3L3 (104697409): cyclic AMP-responsive element-binding protein 3-like protein 3 isoform X1 [K09048]
CREB3 (104686582): cyclic AMP-responsive element-binding protein 3 [K09048]
CREB5 (104689082): cyclic AMP-responsive element-binding protein 5 isoform X4 [K09047]
CREM (104686458): cAMP-responsive element modulator isoform X8 [K09052]
BCL2 (104698161): apoptosis regulator Bcl-2 [K02161]
RAPGEF4 (104693870): rap guanine nucleotide exchange factor 4 isoform X1 [K04351]
MAPK11 (104686831): mitogen-activated protein kinase 11 isoform X2 [K04441; EC 2.7.11.24]
MAPK14 (104692399): mitogen-activated protein kinase 14 isoform X1 [K04441; EC 2.7.11.24]
MAPK13 (104692401): mitogen-activated protein kinase 13 [K04441; EC 2.7.11.24]
MAPK12 (104686906): mitogen-activated protein kinase 12 isoform X1 [K04441; EC 2.7.11.24]
GNAI2 (104683249): guanine nucleotide-binding protein G(i) subunit alpha-2 [K04630]
GNAI1 (104686889): guanine nucleotide-binding protein G(i) subunit alpha-1 [K04630]
GNAI3 (104692441): guanine nucleotide-binding protein G(i) subunit alpha-3 [K04630]
PIK3CG (104686866): phosphatidylinositol 4,5-bisphosphate 3-kinase catalytic subunit gamma isoform [K21289; EC 2.7.1.153]
PIK3R5 (104695668): LOW QUALITY PROTEIN: phosphoinositide 3-kinase regulatory subunit 5 [K21290]
PIK3R6 (104695667): phosphoinositide 3-kinase regulatory subunit 6 [K21290]
AKT3 (104684403): RAC-gamma serine/threonine-protein kinase isoform X2 [K04456; EC 2.7.11.1]
AKT1 (104687008): RAC-alpha serine/threonine-protein kinase [K04456; EC 2.7.11.1]
